A KEGG organism pathway
Organism: Borrelia turcica (Prokaryotes > Bacteria > Spirochaetota > Borrelia)
The steps and any description are KEGG's general ones. This genome's genes are matched to them by orthology.

Reactions:
Acetyl-CoA <=> Acetoacetyl-CoA. 2 Acetyl-CoA <=> CoA + Acetoacetyl-CoA (R00238, EC 2.3.1.9). Catalysed by acetyl-CoA C-acetyltransferase: DB313_00560.
Acetoacetyl-CoA + Acetyl-CoA => (S)-3-Hydroxy-3-methylglutaryl-CoA. (S)-3-Hydroxy-3-methylglutaryl-CoA + CoA <=> Acetyl-CoA + H2O + Acetoacetyl-CoA (R01978, EC 2.3.3.10). Catalysed by hydroxymethylglutaryl-CoA synthase: DB313_03570.

Name of this pathway: Butanoate metabolism - Borrelia turcica
KEGG pathway btur00650
Class: Metabolism > Carbohydrate metabolism
